EMBL GEMs Vibrio ostreicida UCD KL16: Lysine metabolism
Organism: Vibrio ostreicida UCD KL16
6 reactions and 3 genes.
The model file names no subsystems; reactions are grouped by the subsystem or pathway that their identifiers have in BiGG, VMH, KEGG or MetaCyc, so a group may be only a fragment of its pathway.

1. Lysine oxygenase (LYSMO), EC 1.13.12.2
   L-Lysine + O2 -> CO2 + H+ + H2O + 5-Aminopentanamide  (cytosol)

2. APENTAMAH, EC 3.5.1.30
   H2O + 5-Aminopentanamide -> 5-Aminopentanoate + Ammonia  (cytosol)

3. 5-aminopentanoate:2-oxoglutarate aminotransferase (APTNAT), EC 2.6.1.48
   2-Oxoglutarate + 5-Aminopentanoate <-> L-Glutamate + 5-Oxopentanoate  (cytosol)

4. Glutarate-semialdehyde:NAD+ oxidoreductase (OXPTNDH), EC 1.2.1.20
   H2O + NAD+ + 5-Oxopentanoate -> 2 H+ + NADH + Glutarate  (cytosol)
   Genes: WP_076589267.1 or WP_076589277.1

5. Glutaryl-CoA synthetase (GLCOAS), EC 6.2.1.6
   ATP + CoA + Glutarate -> ADP + Phosphate + Glutaryl-CoA  (cytosol)
   Genes: WP_076585613.1

6. Glutaryl-CoA dehydrogenase (citosol) (GLUTCOADHc), EC 1.3.99.7
   FAD + H+ + Glutaryl-CoA -> Crotonoyl-CoA + CO2 + FADH2  (cytosol)

Genes: WP_076585613.1, WP_076589267.1, WP_076589277.1